Chromatin organisation > nucleosome remodeling > other chromatin remodeling activities > Rad54-like group > chromatin remodeling factor (RAD54)
Salvia bowleyana, MapMan bin assignment (PLAZA 5.0)

Identifier: 12.4.8.1.1
Parent bin: Chromatin organisation > nucleosome remodeling > other chromatin remodeling activities > Rad54-like group

Genes assigned to this bin (1):
- SalBow6G5855
